Polycyclic aromatic hydrocarbon degradation - Sphingomonas naphthae
KEGG pathway snap00624
Organism: Sphingomonas naphthae (Prokaryotes > Bacteria > Alphaproteobacteria > Sphingomonas)
Derived from the reference map by orthology, which does not show that the pathway is active here.
Class: Metabolism > Xenobiotics biodegradation and metabolism

Reactions
Phthalate => cis-4,5-Dihydroxycyclohexa-1(6),2-diene-1,2-dicarboxylate. Phthalate + Oxygen + NADH + H+ <=> cis-4,5-Dihydroxycyclohexa-1(6),2-diene-1,2-dicarboxylate + NAD+ (R03630, EC 1.14.12.7). Catalysed by phthalate 4,5-dioxygenase: PQ455_00695.
3,4-Dihydroxybenzoate => 3-Carboxy-cis,cis-muconate. 3,4-Dihydroxybenzoate + Oxygen <=> 3-Carboxy-cis,cis-muconate (R01631, EC 1.13.11.3). Catalysed by protocatechuate 3,4-dioxygenase, alpha subunit: pcaG (PQ455_14620); protocatechuate 3,4-dioxygenase, beta subunit: pcaH (PQ455_14615).
